Organism: Candidatus Regiella insecticola 5.15. Proteins placed by automatic annotation (unreviewed entries).

Sub-pathway: UDP-N-acetyl-alpha-D-glucosamine from N-acetyl-alpha-D-glucosamine 1-phosphate
Step 1 of 1: UDP-N-acetylglucosamine diphosphorylase (EC 2.7.7.23); glucosamine-1-phosphate N-acetyltransferase (EC 2.3.1.157). Genes: glmU (Rin_00021660, G2H268)
  N-acetyl-alpha-D-glucosamine 1-phosphate + UTP + H(+) = UDP-N-acetyl-alpha-D-glucosamine + diphosphate [RHEA:13509]
  alpha-D-glucosamine 1-phosphate + acetyl-CoA = N-acetyl-alpha-D-glucosamine 1-phosphate + CoA + H(+) [RHEA:13725]

Pathway: UDP-N-acetyl-alpha-D-glucosamine biosynthesis (nucleotide-sugar biosynthesis) in Candidatus Regiella insecticola 5.15.
